A pathway in Danio rerio.

Interactions (the order is not curated; it follows the arrows of the diagram):
1. L-Tryptophan + (Oxygen, H⁺) leads to N'-Formylkynurenine (catalysed by tdo2a)
2. N'-Formylkynurenine + H₂O leads to L-Kynurenine + (Formic acid, H⁺) (catalysed by afmid)
3. L-Kynurenine + (NADPH, Oxygen, H⁺) leads to L-3-Hydroxykynurenine + (H₂O, NADP) (catalysed by kmo)
4. L-3-Hydroxykynurenine + H₂O leads to 3-Hydroxyanthranilic acid + (L-Alanine, H⁺) (catalysed by kynu)
5. 3-Hydroxyanthranilic acid + Oxygen leads to 2-Amino-3-carboxymuconic acid semialdehyde (catalysed by haao)
6. 2-Amino-3-carboxymuconic acid semialdehyde leads to Quinolinic acid + (H₂O, H⁺)
7. Quinolinic acid + (Phosphoribosyl pyrophosphate, H⁺) leads to Nicotinic acid mononucleotide + (pyrophosphate, Carbon dioxide) (catalysed by QPRT)
8. Nicotinic acid mononucleotide + (H⁺, ATP) leads to Nicotinic acid adenine dinucleotide + Diphosphate (catalysed by nmnat1)
9. Nicotinic acid adenine dinucleotide + (ATP, L-Glutamine, H₂O) leads to NAD + (L-Glutamic acid, Diphosphate, AMP, H⁺) (catalysed by nadsyn1)

Genes and proteins (7): kynu, afmid, haao, kmo, nadsyn1, tdo2a, nmnat1

Metabolites: N'-Formylkynurenine (HMDB0001200), ATP (HMDB0000538), Formic acid (HMDB0000142), Oxygen (HMDB0001377), H⁺ (HMDB0059597), L-Alanine (HMDB0000161), Nicotinic acid adenine dinucleotide (HMDB0001179), 2-Amino-3-carboxymuconic acid semialdehyde (HMDB0001330), pyrophosphate (CAS 2466-09-3), L-Glutamine (HMDB0000641), H₂O (HMDB0002111), Diphosphate (HMDB0000250), NADPH (HMDB0000221), Phosphoribosyl pyrophosphate (HMDB0000280), NADP (HMDB0000217), L-Kynurenine (HMDB0000684), 3-Hydroxyanthranilic acid (HMDB0001476), NAD (HMDB0000902), Carbon dioxide (HMDB0001967), L-Tryptophan (HMDB0000929), Quinolinic acid (HMDB0000232), L-Glutamic acid (HMDB0000148), AMP (HMDB0000045), Nicotinic acid mononucleotide (HMDB0001132), L-3-Hydroxykynurenine (HMDB0011631)

Pathway name: NAD biosynthesis II from tryptophan
Danio rerio pathway, WikiPathways WP2485
This pathway was inferred from Homo sapiens pathway WP2485.gpml (WP2485_r140644) with a 87.0% conversion rate.
Classified as: nicotinamide adenine dinucleotide biosynthetic pathway; classic metabolic pathway

As a general rule, most prokaryotes utilize the aspartate de novo pathway, in which the nicotinate moiety of NAD is synthesized from aspartate (see NAD biosynthesis I (from aspartate)). In eukaryotes, the de novo pathway starts with tryptophan (this pathway).
The role of tryptophan as a precursor in eukaryotic NAD biosynthesis was first suggested by nutritional studies in which humans stricken with pellagra, a nicotinamide (niacine) deficiency disease, recovered after the addition of tryptophan or niacin to their diets (Krehl et al). Other studies established tryptophan as a precursor of NAD in many animal and plant systems (Foster et al). This pathway is closely related to the catabolic pathway of tryptophan (tryptophan degradation I (via anthranilate)), suggesting an evolutionary link between the two.

Though rare, the synthesis of NAD from tryptophan in prokaryotes has been observed in several organisms. Wilson and Henderson reported that Xanthomonas arboricola pv. pruni requires niacin for growth and can use tryptophan or 3-hydroxyanthranilic acid as a substitute [Wilson63]. Some members of the Actinomycete group were also reported to utilize tryptophan for NAD biosynthesis (Lingens et al).

Recent studies based on comparative genome analysis have identified the five genes involved in the "eukaryotic" pathway in several bacterial strains, confirming that some bacteria may indeed utilize this pathway rather than the aspartate pathway (Kurnasov et al).

In yeast, the de novo pathway consists of six enzymatic steps (catalyzed by the products of the BNA genes) and one non-enzymatic reaction. After the last enzymatic reaction (catalyzed by Bna6p), the de novo pathway converges with the salvage pathway (Panozzo et al).

In plants:

In plants current evidence strongly supports the NAD biosynthetic route from L-aspartate (NAD biosynthesis I (from aspartate)). However, the finding of gene homologs encoding enzymes of the early steps in the kynurenine pathway (this pathway) in the genome sequence of rice (Oryza sativa) does not rule out this pathway in monocotyledones and remains to be further investigated (Katoh et al).

Adapted from   BioCyc.

Diagram labels: spontaneous